LPS lipid A biosynthesis in Rodentibacter trehalosifermentans

Class: Bacterial outer membrane biogenesis. Proteins placed by automatic annotation (unreviewed entries).

Member: UDP-N-acetylglucosamine diphosphorylase (EC 2.7.7.23); glucosamine-1-phosphate N-acetyltransferase (EC 2.3.1.157). Genes: glmU (BKK52_07890, A0A1V3IZ74)
  N-acetyl-alpha-D-glucosamine 1-phosphate + UTP + H(+) = UDP-N-acetyl-alpha-D-glucosamine + diphosphate [RHEA:13509]
  alpha-D-glucosamine 1-phosphate + acetyl-CoA = N-acetyl-alpha-D-glucosamine 1-phosphate + CoA + H(+) [RHEA:13725]
Member: UDP-3-O-(3-hydroxymyristoyl)glucosamine N-acyltransferase (EC 2.3.1.191). Genes: lpxD (BKK52_08165, A0A1V3IZM0)
  a UDP-3-O-[(3R)-3-hydroxyacyl]-alpha-D-glucosamine + a (3R)-hydroxyacyl-[ACP] = a UDP-2-N,3-O-bis[(3R)-3-hydroxyacyl]-alpha-D-glucosamine + holo-[ACP] + H(+) [RHEA:53836]
Member: lipid-A-disaccharide synthase (EC 2.4.1.182). Genes: lpxB (BKK52_10310, A0A1V3IX54)
  a lipid X + a UDP-2-N,3-O-bis[(3R)-3-hydroxyacyl]-alpha-D-glucosamine = a lipid A disaccharide + UDP + H(+) [RHEA:67828]
